# NOVA2
Organism: Homo sapiens

Predicted complexes listed under this subunit:
1. CAPN9, NOVA2 [hu.MAP]
2. NOVA1, NOVA2 [hu.MAP2, hu.MAP3]